NAD Metabolism in Sphaerobacter thermophilus DSM 20745
Subsystem of EMBL GEMs Sphaerobacter thermophilus DSM 20745, a genome-scale metabolic model of Sphaerobacter thermophilus DSM 20745. It holds 5 reactions and 3 genes.
The model file names no subsystems; reactions are grouped by the subsystem or pathway that their identifiers have in BiGG, VMH, KEGG or MetaCyc, so a group may be only a fragment of its pathway.

1. Nicotinate-mononucleotide adenylyltransferase, EC 6.3.5.1
   ATP + Deamino-NAD+ + L-Glutamine + H2O -> AMP + L-Glutamate + H+ + NAD+ + Diphosphate  (cytosol)
   Genes: WP_012873903.1

2. Nicotinamide ribonucleotide phosphohydrolase, EC 3.1.3.5
   H2O + NMN -> Phosphate + N Ribosylnicotinamide C11H15N2O5  (cytosol)
   Genes: WP_012872263.1

3. Purine nucleoside phosphorylase, EC 2.4.2.1
   Phosphate + N Ribosylnicotinamide C11H15N2O5 <-> H+ + Nicotinamide + Alpha-D-Ribose 1-phosphate  (cytosol)
   Genes: WP_012871439.1

4. Nucleotide phosphatase, EC 2.4.2.1
   H+ + Nicotinate + Alpha-D-Ribose 1-phosphate -> Phosphate + Nicotinate D-ribonucleoside  (cytosol)
   Genes: WP_012871439.1

5. Nicotinate D-ribonucleotide synthase (ATP), EC 2.7.1.173
   ATP + Nicotinate D-ribonucleoside -> ADP + H+ + Nicotinate D-ribonucleotide  (cytosol)
   Genes: WP_012872263.1